Organism: Homo sapiens

Predicted complexes listed under this subunit:
[this subunit], ZDHHC11 [hu.MAP3]
[this subunit], TIGIT, RASL11A, LRRN1 [hu.MAP3]

Subunit: PTPRD